Pathway: Taurine and hypotaurine metabolism - Chitinophaga filiformis
KEGG pathway cfil00430
Organism: Chitinophaga filiformis (Prokaryotes > Bacteria > Bacteroidota > Chitinophaga)
The steps and any description are KEGG's general ones. This genome's genes are matched to them by orthology.
Class: Metabolism > Metabolism of other amino acids

Reactions:
  Acetyl phosphate <=> Acetate. ATP + Acetate <=> ADP + Acetyl phosphate (R00315, EC 2.7.2.1). Catalysed by acetate kinase: MYF79_27680.
  2-Oxoglutarate + Taurine => L-Glutamate + Sulfoacetaldehyde. Taurine + 2-Oxoglutarate <=> Sulfoacetaldehyde + L-Glutamate (R01684, EC 2.6.1.55). Catalysed by taurine---2-oxoglutarate transaminase: MYF79_21275.
  Taurine => 5-L-Glutamyl-taurine. (5-L-Glutamyl)-peptide + Taurine <=> Peptide + 5-L-Glutamyl-taurine (R01687, EC 2.3.2.2). Catalysed by gamma-glutamyltranspeptidase / glutathione hydrolase: ggt (MYF79_13905), MYF79_06505.
  L-Alanine <=> Pyruvate. L-Alanine + NAD+ + H2O <=> Pyruvate + Ammonia + NADH + H+ (R00396, EC 1.4.1.1). Catalysed by alanine dehydrogenase: MYF79_06335.
